Multi-process regulation > RAM (Regulation of Ace2 and Morphogenesis) signalling
Olea europaea, MapMan bin assignment (PLAZA 5.0)

Identifier: 27.12
Parent bin: Multi-process regulation
Child terms with annotated genes: Multi-process regulation > RAM (Regulation of Ace2 and Morphogenesis) signalling > protein kinase component (NDR) (9); Multi-process regulation > RAM (Regulation of Ace2 and Morphogenesis) signalling > NDR-activator component (MOB1/2) (3); Multi-process regulation > RAM (Regulation of Ace2 and Morphogenesis) signalling > protein kinase component (SIK1) (1); Multi-process regulation > RAM (Regulation of Ace2 and Morphogenesis) signalling > scaffold component (MO25) (6); Multi-process regulation > RAM (Regulation of Ace2 and Morphogenesis) signalling > scaffold component (FRY) (2)

Multi-process regulation > RAM (Regulation of Ace2 and Morphogenesis) signalling > protein kinase component (NDR) (9):
Oeu002944.1, Oeu005092.1, Oeu018040.1, Oeu028210.4, Oeu033803.1, Oeu049983.2, Oeu049984.1, Oeu054832.1, Oeu059157.1

Multi-process regulation > RAM (Regulation of Ace2 and Morphogenesis) signalling > NDR-activator component (MOB1/2) (3):
Oeu035906.1 Oeu059317.1 Oeu063026.2

Multi-process regulation > RAM (Regulation of Ace2 and Morphogenesis) signalling > protein kinase component (SIK1) (1):
Oeu055097.3

Multi-process regulation > RAM (Regulation of Ace2 and Morphogenesis) signalling > scaffold component (MO25) (6):
Oeu023649.1, Oeu009406.1, Oeu017163.1, Oeu016817.1, Oeu036530.1, Oeu019621.1

Multi-process regulation > RAM (Regulation of Ace2 and Morphogenesis) signalling > scaffold component (FRY) (2):
Oeu032840.1, Oeu062191.1
